Non-phosphorylated Entner-Doudoroff pathway in Candidatus Brocadia pituitae

Genome GCA_017347445.1 (Planctomycetota); 2 of 11 orthologous groups present.

- Gdh, Glucose 1-dehydrogenase (COG1063; EC 1.1.1.47): BPIT_02860 (BBO15994.1, 342 aa), BPIT_25340 (BBO18242.1, 86 aa), BPIT_26070 (BBO18315.1, 341 aa)
  (1) D-glucose + NADP(+) = D-glucono-1,5-lactone + NADPH + H(+). (2) D-glucose + NAD(+) = D-glucono-1,5-lactone + NADH + H(+)
- Gad, Gluconate dehydratase (COG4948; EC 4.2.1.39): BPIT_03650 (BBO16073.1, 348 aa)
  D-gluconate = 2-dehydro-3-deoxy-D-gluconate + H2O
Not found in this genome: Gld (COG2303), Gnl (COG3386), GntK (COG3265), GntF (COG1070), CutA (COG1529), CutB (COG1319), CutC (COG2080), GckA (COG2379), GarK (COG1929)
